# Protein biosynthesis > translation initiation > Pre-Initiation Complex (PIC) module > eIF2 Met-tRNA binding factor activity > eIF2-alpha kinase regulator (GCN20)

Organism: Sorghum bicolor
Source: MapMan bin assignment (PLAZA 5.0)

Genes assigned to this bin (1):
- LOC8055343 (ABC transporter F family member 3)

Identifier: 17.4.1.2.7
Parent bin: Protein biosynthesis > translation initiation > Pre-Initiation Complex (PIC) module > eIF2 Met-tRNA binding factor activity
